Organism: Nocardiopsis alba ATCC BAA-2165, genome GCF_000294515.1 (Actinomycetota); 4 of 9 orthologous groups of one pathway present.

- UbiA, 4-hydroxybenzoate polyprenyltransferase (COG0382; EC 2.5.1.39): B005_RS05575 (WP_014911027.1, 293 aa), B005_RS14200 (WP_014913570.1, 317 aa)
  an all-trans-polyprenyl diphosphate + 4-hydroxybenzoate = a 4-hydroxy-3-(all-trans-polyprenyl)benzoate + diphosphate
- UbiH, 2-polyprenyl-6-methoxyphenol hydroxylase (COG0654; EC 1.14.13.240): B005_RS02125 (WP_014909154.1, 804 aa), B005_RS03465 (WP_014912946.1, 402 aa), B005_RS06755 (WP_041561740.1, 408 aa), B005_RS11940 (WP_014911734.1, 398 aa), B005_RS15255 (WP_014912956.1, 419 aa), B005_RS19680 (WP_014913183.1, 396 aa), B005_RS21605 (WP_014909443.1, 402 aa), B005_RS22680 (WP_041562032.1, 555 aa), B005_RS24235 (WP_014910781.1, 419 aa), B005_RS24630 (WP_014912941.1, 382 aa), B005_RS27360 (WP_238543775.1, 190 aa)
  a 2-(all-trans-polyprenyl)phenol + NADPH + O2 + H(+) = a 3-(all-trans-polyprenyl)benzene-1,2-diol + NADP(+) + H2O
- AarF, Probable protein kinase of UbiI (COG0661): B005_RS10440 (WP_085994775.1, 680 aa)
- UbiG, 2-polyprenyl-6-hydroxyphenol methylase (COG2227; EC 2.1.1.222): B005_RS01475 (WP_014909711.1, 205 aa), B005_RS05845 (WP_014913484.1, 263 aa), B005_RS06555 (WP_014910068.1, 408 aa), B005_RS07300 (WP_014913249.1, 216 aa), B005_RS14175 (WP_014911474.1, 251 aa), B005_RS17110 (WP_017534094.1, 265 aa), B005_RS20875 (WP_014908742.1, 217 aa), B005_RS21890 (WP_014909311.1, 212 aa)
  a 3-(all-trans-polyprenyl)benzene-1,2-diol + S-adenosyl-L-methionine = a 2-methoxy-6-(all-trans-polyprenyl)phenol + S-adenosyl-L-homocysteine + H(+)
Not found in this genome: UbiC (COG3161), UbiD (COG0043), UbiX (COG0163), COQ7 (COG2941), COQ4 (COG5031)

Pathway or system: Ubiquinone biosynthesis.
